# Redox homeostasis > thiol-based redox regulation > thioredoxin activities > atypical thioredoxin (ACHT)

Organism: Daucus carota
Source: MapMan bin assignment (PLAZA 5.0)

Genes assigned to this bin (4):
DCAR_016568, DCAR_011983, DCAR_009671, DCAR_013697

Identifier: 10.4.3.5
Parent bin: Redox homeostasis > thiol-based redox regulation > thioredoxin activities
